Protein glycosylation in Schizosaccharomyces octosporus yFS286

Class: Protein modification. Proteins placed by automatic annotation (unreviewed entries).

Member: UDP-N-acetylglucosamine--dolichyl-phosphate N-acetylglucosaminephosphotransferase (EC 2.7.8.15). Genes: SOCG_00242 (S9REI1)
  a di-trans,poly-cis-dolichyl phosphate + UDP-N-acetyl-alpha-D-glucosamine = an N-acetyl-alpha-D-glucosaminyl-diphospho-di-trans,poly-cis-dolichol + UMP [RHEA:13289]
Member: dolichyl-phosphate-mannose--protein mannosyltransferase (EC 2.4.1.109). Genes: SOCG_04850 (S9PVZ3), SOCG_02204 (S9Q3R9), SOCG_00667 (S9R3E3)
  a di-trans,poly-cis-dolichyl beta-D-mannosyl phosphate + L-seryl-[protein] = 3-O-(alpha-D-mannosyl)-L-seryl-[protein] + a di-trans,poly-cis-dolichyl phosphate + H(+) [RHEA:17377]
  a di-trans,poly-cis-dolichyl beta-D-mannosyl phosphate + L-threonyl-[protein] = 3-O-(alpha-D-mannosyl)-L-threonyl-[protein] + a di-trans,poly-cis-dolichyl phosphate + H(+) [RHEA:53396]
Member: dolichyl-phosphate beta-D-mannosyltransferase (EC 2.4.1.83). Genes: SOCG_01682 (S9QYW4)
  a di-trans,poly-cis-dolichyl phosphate + GDP-alpha-D-mannose = a di-trans,poly-cis-dolichyl beta-D-mannosyl phosphate + GDP [RHEA:21184]
Member: dolichyl-diphosphooligosaccharide--protein glycotransferase (EC 2.4.99.18). Genes: SOCG_04579 (S9Q5J4)
  a di-trans,poly-cis-dolichyl diphosphooligosaccharide + L-asparaginyl-[protein] = N(4)-(oligosaccharide-(1->4)-N-acetyl-beta-D-glucosaminyl-(1->4)-N-acetyl-beta-D-glucosaminyl)-L-asparaginyl-[protein] + a di-trans,poly-cis-dolichyl diphosphate + H(+) [RHEA:22980]
Member: GDP-Man:Man1GlcNAc2-PP-dolichol alpha-1,3-mannosyltransferase (EC 2.4.1.132); GDP-Man:Man2GlcNAc2-PP-dolichol alpha-1,6-mannosyltransferase (EC 2.4.1.257). Genes: SOCG_00049 (S9PXU3)
  a beta-D-Man-(1->4)-beta-D-GlcNAc-(1->4)-alpha-D-GlcNAc-diphospho-di-trans,poly-cis-dolichol + GDP-alpha-D-mannose = an alpha-D-Man-(1->3)-beta-D-Man-(1->4)-beta-D-GlcNAc-(1->4)-alpha-D-GlcNAc-diphospho-di-trans,poly-cis-dolichol + GDP + H(+) [RHEA:29515]
  an alpha-D-Man-(1->3)-beta-D-Man-(1->4)-beta-D-GlcNAc-(1->4)-alpha-D-GlcNAc-diphospho-di-trans,poly-cis-dolichol + GDP-alpha-D-mannose = an alpha-D-Man-(1->3)-[alpha-D-Man-(1->6)]-beta-D-Man-(1->4)-beta-D-GlcNAc-(1->4)-alpha-D-GlcNAc-diphospho-di-trans,poly-cis-dolichol + GDP + H(+) [RHEA:29519]
Member: GDP-Man:Man3GlcNAc2-PP-dolichol alpha-1,2-mannosyltransferase (EC 2.4.1.131). Genes: SOCG_04772 (S9R8M0)
  an alpha-D-Man-(1->3)-[alpha-D-Man-(1->6)]-beta-D-Man-(1->4)-beta-D-GlcNAc-(1->4)-alpha-D-GlcNAc-diphospho-di-trans,poly-cis-dolichol + 2 GDP-alpha-D-mannose = an alpha-D-Man-(1->2)-alpha-D-Man-(1->2)-alpha-D-Man-(1->3)-[alpha-D-Man-(1->6)]-beta-D-Man-(1->4)-beta-D-GlcNAc-(1->4)-alpha-D-GlcNAc-diphospho-di-trans,poly-cis-dolichol + 2 GDP + 2 H(+) [RHEA:29523]
Member: dolichyl-P-Man:Man5GlcNAc2-PP-dolichol alpha-1,3-mannosyltransferase (EC 2.4.1.258). Genes: SOCG_00740 (S9PYE6)
  an alpha-D-Man-(1->2)-alpha-D-Man-(1->2)-alpha-D-Man-(1->3)-[alpha-D-Man-(1->6)]-beta-D-Man-(1->4)-beta-D-GlcNAc-(1->4)-alpha-D-GlcNAc-diphospho-di-trans,poly-cis-dolichol + a di-trans,poly-cis-dolichyl beta-D-mannosyl phosphate = an alpha-D-Man-(1->2)-alpha-D-Man-(1->2)-alpha-D-Man-(1->3)-[alpha-D-Man-(1->3)-alpha-D-Man-(1->6)]-beta-D-Man-(1->4)-beta-D-GlcNAc-(1->4)-alpha-D-GlcNAc-diphospho-di-trans,poly-cis-dolichol + a di-trans,poly-cis-dolichyl phosphate + H(+) [RHEA:29527]
Member: dolichyl-P-Man:Man7GlcNAc2-PP-dolichol alpha-1,6-mannosyltransferase (EC 2.4.1.260). Genes: SOCG_03488 (S9Q2F3)
  an alpha-D-Man-(1->2)-alpha-D-Man-(1->2)-alpha-D-Man-(1->3)-[alpha-D-Man-(1->2)-alpha-D-Man-(1->3)-alpha-D-Man-(1->6)]-beta-D-Man-(1->4)-beta-D-GlcNAc-(1->4)-alpha-D-GlcNAc-diphospho-di-trans,poly-cis-dolichol + a di-trans,poly-cis-dolichyl beta-D-mannosyl phosphate = an alpha-D-Man-(1->2)-alpha-D-Man-(1->2)-alpha-D-Man-(1->3)-[alpha-D-Man-(1->2)-alpha-D-Man-(1->3)-[alpha-D-Man-(1->6)]-alpha-D-Man-(1->6)]-beta-D-Man-(1->4)-beta-D-GlcNAc-(1->4)-alpha-D-GlcNAc-diphospho-di-trans,poly-cis-dolichol + a di-trans,poly-cis-dolichyl phosphate + H(+) [RHEA:29535]
Member: dolichyl-P-Glc:Glc2Man9GlcNAc2-PP-dolichol alpha-1,2-glucosyltransferase (EC 2.4.1.256). Genes: SOCG_02184 (S9Q3Q3)
  an alpha-D-Glc-(1->3)-alpha-D-Glc-(1->3)-alpha-D-Man-(1->2)-alpha-D-Man-(1->2)-alpha-D-Man-(1->3)-[alpha-D-Man-(1->2)-alpha-D-Man-(1->3)-[alpha-D-Man-(1->2)-alpha-D-Man-(1->6)]-alpha-D-Man-(1->6)]-beta-D-Man-(1->4)-beta-D-GlcNAc-(1->4)-alpha-D-GlcNAc-diphospho-di-trans,poly-cis-dolichol + a di-trans,poly-cis-dolichyl beta-D-glucosyl phosphate = a alpha-D-Glc-(1->2)-alpha-D-Glc-(1->3)-alpha-D-Glc-(1->3)-alpha-D-Man-(1->2)-alpha-D-Man-(1->2)-alpha-D-Man-(1->3)-[alpha-D-Man-(1->2)-alpha-D-Man-(1->3)-[alpha-D-Man-(1->2)-alpha-D-Man-(1->6)]-alpha-D-Man-(1->6)]-beta-D-Man-(1->4)-beta-D-GlcNAc-(1->4)-alpha-D-GlcNAc-diphospho-di-trans,poly-cis-dolichol + a di-trans,poly-cis-dolichyl phosphate + H(+) [RHEA:29543]
Member: dolichyl-P-Glc:Glc1Man9GlcNAc2-PP-dolichol alpha-1,3-glucosyltransferase (EC 2.4.1.265). Genes: SOCG_04220 (S9PRW7)
  an alpha-D-Glc-(1->3)-alpha-D-Man-(1->2)-alpha-D-Man-(1->2)-alpha-D-Man-(1->3)-[alpha-D-Man-(1->2)-alpha-D-Man-(1->3)-[alpha-D-Man-(1->2)-alpha-D-Man-(1->6)]-alpha-D-Man-(1->6)]-beta-D-Man-(1->4)-beta-D-GlcNAc-(1->4)-alpha-D-GlcNAc-diphospho-di-trans,poly-cis-dolichol + a di-trans,poly-cis-dolichyl beta-D-glucosyl phosphate = an alpha-D-Glc-(1->3)-alpha-D-Glc-(1->3)-alpha-D-Man-(1->2)-alpha-D-Man-(1->2)-alpha-D-Man-(1->3)-[alpha-D-Man-(1->2)-alpha-D-Man-(1->3)-[alpha-D-Man-(1->2)-alpha-D-Man-(1->6)]-alpha-D-Man-(1->6)]-beta-D-Man-(1->4)-beta-D-GlcNAc-(1->4)-alpha-D-GlcNAc-diphospho-di-trans,poly-cis-dolichol + a di-trans,poly-cis-dolichyl phosphate + H(+) [RHEA:31307]
Member: ditrans,polycis-polyprenyl diphosphate synthase [(2E,6E)-farnesyl diphosphate specific] (EC 2.5.1.87). Genes: SOCG_00271 (S9PYI5)
  n isopentenyl diphosphate + (2E,6E)-farnesyl diphosphate = a di-trans,poly-cis-polyprenyl diphosphate + n diphosphate [RHEA:53008]
Member: polyprenal reductase (EC 1.3.1.94). Genes: SOCG_00743 (S9R3N8)
  a di-trans,poly-cis-dolichal + NADP(+) = a di-trans,poly-cis-polyprenal + NADPH + H(+) [RHEA:80727]
Other members. Genes: SOCG_04161 (S9PNG6), SOCG_04805 (S9PVW1), SOCG_04923 (S9PW53), SOCG_00967 (S9PZ11), SOCG_04521 (S9Q6K9), SOCG_03746 (S9QZY5), SOCG_04435 (S9RAN2), SOCG_01427 (S9RAQ5), SOCG_00880 (S9RGF1)
